Organism: Ruegeria pomeroyi DSS-3
Source: RPOM246200Cyc 24.0 (computationally predicted pathway/genome database)

Reactions in order:
1. an acetoacetyl-[acp] + NADPH + H+ => a (3R)-3-hydroxybutanoyl-[acp] + NADP+ (EC 2.3.1.86, 2.3.1.85, 1.1.1.100)
   enzyme: 3-oxoacyl-ACP reductase, encoded by SPO_RS12240, SPO_RS12260, SPO_RS09975, SPO_RS13655, SPO_RS09980
   enzyme: acyl-CoA synthetase, encoded by SPO_RS03420
   enzyme: 3-ketoacyl-ACP reductase, encoded by fabG (SPO_RS00655), SPO_RS07325
   enzyme: AMP-binding protein, encoded by SPO_RS12830
   enzyme: beta-ketoacyl-ACP reductase, encoded by SPO_RS01655, SPO_RS11535
2. a (3R)-3-hydroxybutanoyl-[acp] => H2O + a (2E)-but-2-enoyl-[acp] (EC 2.3.1.86, 2.3.1.85, 4.2.1.59)
   enzyme: AMP-binding protein, encoded by SPO_RS12830
   enzyme: 3-hydroxyacyl-[acyl-carrier-protein] dehydratase FabA, encoded by SPO_RS22070
   enzyme: acyl-CoA synthetase, encoded by SPO_RS03420
3. a (2E)-but-2-enoyl-[acp] + NADH + H+ => a butanoyl-[acp] + NAD+ (EC 1.3.1.9)
   enzyme: enoyl-ACP reductase, encoded by SPO_RS22050
4. a butanoyl-[acp] + a malonyl-[acp] + H+ => a 3-oxohexanoyl-[acp] + CO2 + a soluble [acyl-carrier protein] (EC 2.3.1.179, 2.3.1.41)
   enzyme: beta-ketoacyl-ACP synthase III, encoded by SPO_RS04625
   enzyme: beta-ketoacyl-[acyl-carrier-protein] synthase I, encoded by SPO_RS22055
   enzyme: beta-ketoacyl-[acyl-carrier-protein] synthase II, encoded by SPO_RS11515
   enzyme: 3-oxoacyl-ACP synthase III, encoded by SPO_RS12660
5. a 3-oxohexanoyl-[acp] + NADPH + H+ => a (3R)-3-hydroxyhexanoyl-[acp] + NADP+ (EC 2.3.1.86, 2.3.1.85, 1.1.1.100)
   enzyme: acyl-CoA synthetase, encoded by SPO_RS03420
   enzyme: 3-ketoacyl-ACP reductase, encoded by SPO_RS07325, fabG (SPO_RS00655)
   enzyme: 3-oxoacyl-ACP reductase, encoded by SPO_RS12240, SPO_RS09975, SPO_RS13655, SPO_RS12260, SPO_RS09980
   enzyme: beta-ketoacyl-ACP reductase, encoded by SPO_RS11535, SPO_RS01655
   enzyme: AMP-binding protein, encoded by SPO_RS12830
6. a (3R)-3-hydroxyhexanoyl-[acp] => a (2E)-hex-2-enoyl-[acp] + H2O (EC 2.3.1.86, 2.3.1.85, 4.2.1.59)
   enzyme: 3-hydroxyacyl-[acyl-carrier-protein] dehydratase FabA, encoded by SPO_RS22070
   enzyme: acyl-CoA synthetase, encoded by SPO_RS03420
   enzyme: AMP-binding protein, encoded by SPO_RS12830
7. a (2E)-hex-2-enoyl-[acp] + NADH + H+ => a hexanoyl-[acp] + NAD+ (EC 1.3.1.9)
   enzyme: enoyl-ACP reductase, encoded by SPO_RS22050
8. a hexanoyl-[acp] + a malonyl-[acp] + H+ => a 3-oxooctanoyl-[acp] + CO2 + a soluble [acyl-carrier protein] (EC 2.3.1.179, 2.3.1.41)
   enzyme: beta-ketoacyl-ACP synthase III, encoded by SPO_RS04625
   enzyme: beta-ketoacyl-[acyl-carrier-protein] synthase I, encoded by SPO_RS22055
   enzyme: beta-ketoacyl-[acyl-carrier-protein] synthase II, encoded by SPO_RS11515
   enzyme: 3-oxoacyl-ACP synthase III, encoded by SPO_RS12660
9. a 3-oxooctanoyl-[acp] + NADPH + H+ => a (3R)-3-hydroxyoctanoyl-[acp] + NADP+ (EC 2.3.1.86, 2.3.1.85, 1.1.1.100)
   enzyme: acyl-CoA synthetase, encoded by SPO_RS03420
   enzyme: AMP-binding protein, encoded by SPO_RS12830
   enzyme: 3-oxoacyl-ACP reductase, encoded by SPO_RS09975, SPO_RS12260, SPO_RS12240, SPO_RS09980, SPO_RS13655
   enzyme: 3-ketoacyl-ACP reductase, encoded by SPO_RS07325, fabG (SPO_RS00655)
   enzyme: beta-ketoacyl-ACP reductase, encoded by SPO_RS11535, SPO_RS01655
10. a (3R)-3-hydroxyoctanoyl-[acp] => a (2E)-oct-2-enoyl-[acp] + H2O (EC 2.3.1.86, 2.3.1.85, 4.2.1.59)
   enzyme: acyl-CoA synthetase, encoded by SPO_RS03420
   enzyme: 3-hydroxyacyl-[acyl-carrier-protein] dehydratase FabA, encoded by SPO_RS22070
   enzyme: AMP-binding protein, encoded by SPO_RS12830
11. a (2E)-oct-2-enoyl-[acp] + NADH + H+ => an octanoyl-[acp] + NAD+ (EC 1.3.1.9)
   enzyme: enoyl-ACP reductase, encoded by SPO_RS22050
12. an octanoyl-[acp] + a malonyl-[acp] + H+ => a 3-oxodecanoyl-[acp] + CO2 + a soluble [acyl-carrier protein] (EC 2.3.1.179, 2.3.1.41)
   enzyme: beta-ketoacyl-[acyl-carrier-protein] synthase I, encoded by SPO_RS22055
   enzyme: beta-ketoacyl-[acyl-carrier-protein] synthase II, encoded by SPO_RS11515
   enzyme: 3-oxoacyl-ACP synthase III, encoded by SPO_RS12660
   enzyme: beta-ketoacyl-ACP synthase III, encoded by SPO_RS04625
13. a 3-oxodecanoyl-[acp] + NADPH + H+ => a (3R)-3-hydroxydecanoyl-[acp] + NADP+ (EC 2.3.1.86, 2.3.1.85, 1.1.1.100)
   enzyme: beta-ketoacyl-ACP reductase, encoded by SPO_RS01655, SPO_RS11535
   enzyme: 3-ketoacyl-ACP reductase, encoded by SPO_RS07325, fabG (SPO_RS00655)
   enzyme: 3-oxoacyl-ACP reductase, encoded by SPO_RS12240, SPO_RS12260, SPO_RS09975, SPO_RS09980, SPO_RS13655
   enzyme: AMP-binding protein, encoded by SPO_RS12830
   enzyme: acyl-CoA synthetase, encoded by SPO_RS03420
14. a (3R)-3-hydroxydecanoyl-[acp] => a (2E)-dec-2-enoyl-[acp] + H2O (EC 2.3.1.86, 2.3.1.85, 4.2.1.59)
   enzyme: AMP-binding protein, encoded by SPO_RS12830
   enzyme: acyl-CoA synthetase, encoded by SPO_RS03420
   enzyme: 3-hydroxyacyl-[acyl-carrier-protein] dehydratase FabA, encoded by SPO_RS22070
15. a (2E)-dec-2-enoyl-[acp] + NADH + H+ => a decanoyl-[acp] + NAD+ (EC 1.3.1.9)
   enzyme: enoyl-ACP reductase, encoded by SPO_RS22050
16. a decanoyl-[acp] + a malonyl-[acp] + H+ => a 3-oxododecanoyl-[acp] + CO2 + a soluble [acyl-carrier protein] (EC 2.3.1.179, 2.3.1.41)
   enzyme: 3-oxoacyl-ACP synthase III, encoded by SPO_RS12660
   enzyme: beta-ketoacyl-[acyl-carrier-protein] synthase I, encoded by SPO_RS22055
   enzyme: beta-ketoacyl-ACP synthase III, encoded by SPO_RS04625
   enzyme: beta-ketoacyl-[acyl-carrier-protein] synthase II, encoded by SPO_RS11515
17. a 3-oxododecanoyl-[acp] + NADPH + H+ => a (3R)-3-hydroxydodecanoyl-[acp] + NADP+ (EC 2.3.1.86, 2.3.1.85, 1.1.1.100)
   enzyme: beta-ketoacyl-ACP reductase, encoded by SPO_RS01655, SPO_RS11535
   enzyme: 3-oxoacyl-ACP reductase, encoded by SPO_RS09980, SPO_RS13655, SPO_RS12260, SPO_RS12240, SPO_RS09975
   enzyme: 3-ketoacyl-ACP reductase, encoded by fabG (SPO_RS00655), SPO_RS07325
   enzyme: AMP-binding protein, encoded by SPO_RS12830
   enzyme: acyl-CoA synthetase, encoded by SPO_RS03420
18. a (3R)-3-hydroxydodecanoyl-[acp] [cytosol] => a (2E)-dodec-2-enoyl-[acp] [cytosol] + H2O [cytosol] (EC 2.3.1.86, 2.3.1.85, 4.2.1.59)
   enzyme: 3-hydroxyacyl-[acyl-carrier-protein] dehydratase FabA, encoded by SPO_RS22070
   enzyme: AMP-binding protein, encoded by SPO_RS12830
   enzyme: acyl-CoA synthetase, encoded by SPO_RS03420
19. a (2E)-dodec-2-enoyl-[acp] + NADH + H+ => a dodecanoyl-[acp] + NAD+ (EC 1.3.1.9)
   enzyme: enoyl-ACP reductase, encoded by SPO_RS22050
20. a dodecanoyl-[acp] + a malonyl-[acp] + H+ => a 3-oxotetradecanoyl-[acp] + CO2 + a soluble [acyl-carrier protein] (EC 2.3.1.179, 2.3.1.41, 2.3.1.85, 2.3.1.86)
   enzyme: AMP-binding protein, encoded by SPO_RS12830
   enzyme: beta-ketoacyl-[acyl-carrier-protein] synthase I, encoded by SPO_RS22055
   enzyme: acyl-CoA synthetase, encoded by SPO_RS03420
   enzyme: beta-ketoacyl-[acyl-carrier-protein] synthase II, encoded by SPO_RS11515
   enzyme: beta-ketoacyl-ACP synthase III, encoded by SPO_RS04625
   enzyme: 3-oxoacyl-ACP synthase III, encoded by SPO_RS12660
21. a 3-oxotetradecanoyl-[acp] + NADPH + H+ => a (3R)-3-hydroxytetradecanoyl-[acp] + NADP+ (EC 2.3.1.86, 2.3.1.85, 1.1.1.100)
   enzyme: acyl-CoA synthetase, encoded by SPO_RS03420
   enzyme: beta-ketoacyl-ACP reductase, encoded by SPO_RS01655, SPO_RS11535
   enzyme: 3-ketoacyl-ACP reductase, encoded by fabG (SPO_RS00655), SPO_RS07325
   enzyme: 3-oxoacyl-ACP reductase, encoded by SPO_RS12260, SPO_RS13655, SPO_RS09975, SPO_RS12240, SPO_RS09980
   enzyme: AMP-binding protein, encoded by SPO_RS12830
22. a (3R)-3-hydroxytetradecanoyl-[acp] => a (2E)-tetradec-2-enoyl-[acp] + H2O (EC 2.3.1.86, 2.3.1.85, 4.2.1.59)
   enzyme: AMP-binding protein, encoded by SPO_RS12830
   enzyme: acyl-CoA synthetase, encoded by SPO_RS03420
   enzyme: 3-hydroxyacyl-[acyl-carrier-protein] dehydratase FabA, encoded by SPO_RS22070
23. a (2E)-tetradec-2-enoyl-[acp] + NADH + H+ => a myristoyl-[acp] + NAD+ (EC 1.3.1.9)
   enzyme: enoyl-ACP reductase, encoded by SPO_RS22050
24. a myristoyl-[acp] + a malonyl-[acp] + H+ => a 3-oxohexadecanoyl-[acp] + CO2 + a soluble [acyl-carrier protein] (EC 2.3.1.179, 2.3.1.41)
   enzyme: beta-ketoacyl-ACP synthase III, encoded by SPO_RS04625
   enzyme: beta-ketoacyl-[acyl-carrier-protein] synthase I, encoded by SPO_RS22055
   enzyme: 3-oxoacyl-ACP synthase III, encoded by SPO_RS12660
   enzyme: beta-ketoacyl-[acyl-carrier-protein] synthase II, encoded by SPO_RS11515
25. a 3-oxohexadecanoyl-[acp] + NADPH + H+ => a (3R)-3-hydroxyhexadecanoyl-[acp] + NADP+ (EC 2.3.1.86, 2.3.1.85, 1.1.1.100)
   enzyme: beta-ketoacyl-ACP reductase, encoded by SPO_RS01655, SPO_RS11535
   enzyme: 3-ketoacyl-ACP reductase, encoded by SPO_RS07325, fabG (SPO_RS00655)
   enzyme: 3-oxoacyl-ACP reductase, encoded by SPO_RS12260, SPO_RS13655, SPO_RS12240, SPO_RS09980, SPO_RS09975
   enzyme: acyl-CoA synthetase, encoded by SPO_RS03420
   enzyme: AMP-binding protein, encoded by SPO_RS12830
26. a (3R)-3-hydroxyhexadecanoyl-[acp] => H2O + a (2E)-hexadec-2-enoyl-[acp] (EC 2.3.1.86, 2.3.1.85, 4.2.1.59)
   enzyme: acyl-CoA synthetase, encoded by SPO_RS03420
   enzyme: AMP-binding protein, encoded by SPO_RS12830
   enzyme: 3-hydroxyacyl-[acyl-carrier-protein] dehydratase FabA, encoded by SPO_RS22070
27. a (2E)-hexadec-2-enoyl-[acp] + NADH + H+ => a palmitoyl-[acp] + NAD+ (EC 1.3.1.9)
   enzyme: enoyl-ACP reductase, encoded by SPO_RS22050
28. a palmitoyl-[acp] + H2O => palmitate + a soluble [acyl-carrier protein] + H+ (EC 3.1.2.14)
   no enzyme is linked to this step in the database
29. palmitate + coenzyme A + ATP => palmitoyl-CoA + diphosphate + AMP (EC 6.2.1.3)
   enzyme: acyl-CoA synthetase, encoded by SPO_RS15225, SPO_RS13680, SPO_RS21275, SPO_RS03420
   enzyme: fatty-acid--CoA ligase, encoded by SPO_RS09395
   enzyme: long-chain-fatty-acid--CoA ligase, encoded by SPO_RS03925
   enzyme: long-chain fatty acid--CoA ligase, encoded by SPO_RS16690
30. a dodecanoyl-[acp] + H2O => a soluble [acyl-carrier protein] + laurate + H+ (EC 3.1.2.21)
   no enzyme is linked to this step in the database
   follows step 19
31. laurate + coenzyme A + ATP => lauroyl-CoA + diphosphate + AMP (EC 6.2.1.3)
   enzyme: acyl-CoA synthetase, encoded by SPO_RS15225, SPO_RS13680, SPO_RS21275, SPO_RS03420
   enzyme: long-chain fatty acid--CoA ligase, encoded by SPO_RS16690
   enzyme: fatty-acid--CoA ligase, encoded by SPO_RS09395
   enzyme: long-chain-fatty-acid--CoA ligase, encoded by SPO_RS03925

Genes (23): SPO_RS12240, SPO_RS12260, SPO_RS03420, fabG, SPO_RS09975, SPO_RS13655, SPO_RS12830, SPO_RS01655, SPO_RS07325, SPO_RS09980, SPO_RS11535, SPO_RS22070, SPO_RS22050, SPO_RS04625, SPO_RS22055, SPO_RS11515, SPO_RS12660, SPO_RS15225, SPO_RS13680, SPO_RS09395, SPO_RS03925, SPO_RS21275, SPO_RS16690

The pathway described above is: palmitate biosynthesis II (bacteria and plants)

Identifier: PWY-5971
Synonyms: palmitic acid biosynthesis; de novo lipogenesis
Pathway class: Palmitate Biosynthesis
Linked pathways: a (3R)-3-hydroxytetradecanoyl-[acp] -> lipid IVA biosynthesis; an octanoyl-[acp] -> lipoate biosynthesis and incorporation I; an acetoacetyl-[acp] -> fatty acid biosynthesis initiation I
Evidence: computational
